One subsystem of AGORA2 Burkholderia cepacia LO6, a genome-scale metabolic model of Burkholderia cepacia LO6, version 2.01: 7 reactions and 6 genes.

1. Beta-Ureidopropionase (D-3-Amino-Isobutanoate Forming)
   3-Ureidoisobutyrate + Water + 2 proton → D-3-Amino-isobutanoate + Carbon dioxide + Ammonium  (cytosol)
   Genes: Burkholderia_cepacia_LO6__.RAST.CDS.3285

2. Cytosine Deaminase, EC 3.5.4.1
   cytosine + Water + proton → Ammonium + uracil  (cytosol)
   Genes: Burkholderia_cepacia_LO6__.RAST.CDS.5617 or Burkholderia_cepacia_LO6__.RAST.CDS.4493

3. DUTP Diphosphatase, EC 3.6.1.-, 3.6.1.23, 3.6.1.9
   dUTP + Water → dUMP + proton + Diphosphate  (cytosol)
   Genes: Burkholderia_cepacia_LO6__.RAST.CDS.1841

4. 5-Nucleotidase (dUMP), EC 3.1.3.5, 3.1.3.89
   dUMP + Water → Deoxyuridine + hydrogenphosphate  (cytosol)
   Genes: Burkholderia_cepacia_LO6__.RAST.CDS.2624

5. 5-Methylcytosine aminohydrolase, EC 3.5.4.1
   5-Methylcytosine + Water + proton → Ammonium + Thymine  (cytosol)
   Genes: Burkholderia_cepacia_LO6__.RAST.CDS.5617 or Burkholderia_cepacia_LO6__.RAST.CDS.4493

6. P1,P4-Bis(5-nucleosyl)-tetraphosphate nucleotidohydrolase, EC 3.6.1.17
   Water + P1,P4-Bis(5-uridyl) tetraphosphate; UppppU ⇌ 2 proton + UMP + UTP  (cytosol)
   Genes: Burkholderia_cepacia_LO6__.RAST.CDS.4382

7. B-Ureidopropionase, EC 3.5.1.6
   N-carbamoyl-beta-alaninate + Water + 2 proton → beta-alanine + Carbon dioxide + Ammonium  (cytosol)
   Genes: Burkholderia_cepacia_LO6__.RAST.CDS.3285

Subsystem: Pyrimidine catabolism